D-tagatose 6-phosphate degradation in Psychrobacillus soli

Class: Carbohydrate metabolism. Proteins placed by automatic annotation (unreviewed entries).

Sub-pathway: D-glyceraldehyde 3-phosphate and glycerone phosphate from D-tagatose 6-phosphate
Step 1 of 2: tagatose-6-phosphate kinase (EC 2.7.1.144). Genes: rbsK (FG383_06830, A0A544TG45), rbsK (FG383_06915, A0A544TG90)
  D-tagatofuranose 6-phosphate + ATP = D-tagatofuranose 1,6-bisphosphate + ADP + H(+) [RHEA:12420]
